# Carbohydrate metabolism > starch metabolism > biosynthesis > starch synthase activities

Organism: Lolium perenne
Source: MapMan bin assignment (PLAZA 5.0)

Carbohydrate metabolism > starch metabolism > biosynthesis > starch synthase activities > starch synthase (SSI) (1):
V3.Lp_chr7_0.1G1066

Carbohydrate metabolism > starch metabolism > biosynthesis > starch synthase activities > starch synthase (SSII) (2):
V3.Lp_chr1_0G6826 V3.Lp_chr7_0.1G2358

Carbohydrate metabolism > starch metabolism > biosynthesis > starch synthase activities > starch synthase (SSIII) (2):
- V3.Lp_chr2_0G21440
- V3.Lp_chr7_0.1G7156

Carbohydrate metabolism > starch metabolism > biosynthesis > starch synthase activities > starch synthase (SSIV) (1):
V3.Lp_scaffold_279G44

Carbohydrate metabolism > starch metabolism > biosynthesis > starch synthase activities > granule-bound starch (amylose) synthase (2):
V3.Lp_chr4_0G20708, V3.Lp_chr7_0.1G562

Identifier: 3.2.2.4
Parent bin: Carbohydrate metabolism > starch metabolism > biosynthesis
Child terms with annotated genes: Carbohydrate metabolism > starch metabolism > biosynthesis > starch synthase activities > starch synthase (SSI) (1); Carbohydrate metabolism > starch metabolism > biosynthesis > starch synthase activities > starch synthase (SSII) (2); Carbohydrate metabolism > starch metabolism > biosynthesis > starch synthase activities > starch synthase (SSIII) (2); Carbohydrate metabolism > starch metabolism > biosynthesis > starch synthase activities > starch synthase (SSIV) (1); Carbohydrate metabolism > starch metabolism > biosynthesis > starch synthase activities > granule-bound starch (amylose) synthase (2)
